# Arginine and proline metabolism - Litorivicinus lipolyticus
KEGG pathway llp00330
Organism: Litorivicinus lipolyticus (Prokaryotes > Bacteria > other Gammaproteobacteria > Litorivicinus)
Projected from a reference pathway through KEGG orthologs, so not all of it need apply to this organism.
Class: Metabolism > Amino acid metabolism

Proline biosynthesis, glutamate => proline (module M00015, complete in this genome):
(1) L-Glutamate => L-Glutamyl 5-phosphate. ATP + L-Glutamate <=> ADP + L-Glutamyl 5-phosphate (R00239, EC 2.7.2.11). Catalysed by glutamate 5-kinase: GH975_10145.
(2) L-Glutamyl 5-phosphate => L-Glutamate 5-semialdehyde. L-Glutamate 5-semialdehyde + Orthophosphate + NADP+ <=> L-Glutamyl 5-phosphate + NADPH + H+ (R03313, EC 1.2.1.41). Catalysed by glutamate-5-semialdehyde dehydrogenase: GH975_10905.
(3) L-Glutamate 5-semialdehyde <=> (S)-1-Pyrroline-5-carboxylate. L-Glutamate 5-semialdehyde <=> (S)-1-Pyrroline-5-carboxylate + H2O (R03314). Non-enzymatic.
(4) (S)-1-Pyrroline-5-carboxylate <=> L-Proline. L-Proline + NADP+ <=> (S)-1-Pyrroline-5-carboxylate + NADPH + H+ (R01251, EC 1.5.1.2). Catalysed by pyrroline-5-carboxylate reductase: GH975_01110.

Proline degradation, proline => glutamate (module M00970, complete in this genome):
(1) L-Proline => (S)-1-Pyrroline-5-carboxylate. L-Proline + Quinone <=> (S)-1-Pyrroline-5-carboxylate + Hydroquinone (R01253, EC 1.5.5.2). Catalysed by RHH-type transcriptional regulator, proline utilization regulon repressor / proline dehydrogenase / delta 1-pyrroline-5-carboxylate dehydrogenase: GH975_11950.
(2) (S)-1-Pyrroline-5-carboxylate <=> L-Glutamate 5-semialdehyde. L-Glutamate 5-semialdehyde <=> (S)-1-Pyrroline-5-carboxylate + H2O (R03314). Non-enzymatic.
(3) L-Glutamate 5-semialdehyde => L-Glutamate. L-Glutamate 5-semialdehyde + NADP+ + H2O <=> L-Glutamate + NADPH + H+ (R13148, EC 1.2.1.88). Catalysed by RHH-type transcriptional regulator, proline utilization regulon repressor / proline dehydrogenase / delta 1-pyrroline-5-carboxylate dehydrogenase: GH975_11950.

Polyamine biosynthesis, arginine => agmatine => putrescine => spermidine (module M00133, partly present):
(1) L-Arginine => Agmatine. L-Arginine <=> Agmatine + CO2 (R00566, EC 4.1.1.19). Catalysed by arginine decarboxylase: speA (GH975_11530).
(2) Agmatine => Putrescine. Agmatine + H2O <=> Putrescine + Urea (R01157, EC 3.5.3.11). Catalysed by agmatinase: speB (GH975_11515).
(3) New starting compound: S-Adenosyl-L-methionine => S-Adenosylmethioninamine. Reaction R00178. No gene is listed for this step.
(4) S-Adenosylmethioninamine + Putrescine => Spermidine. Reaction R01920. No gene is listed for this step.

Further reactions:
* N4-Acetylaminobutanal => 4-Acetamidobutanoate. N4-Acetylaminobutanal + NAD+ + H2O <=> 4-Acetamidobutanoate + NADH + H+ (R05050, EC 1.2.1.3). Catalysed by aldehyde dehydrogenase (NAD+): GH975_07460.
* (S)-1-Pyrroline-5-carboxylate <=> L-Proline. L-Proline + NAD+ <=> (S)-1-Pyrroline-5-carboxylate + NADH + H+ (R01248, EC 1.5.1.2). Catalysed by pyrroline-5-carboxylate reductase: GH975_01110.
* 4-Aminobutyraldehyde => 4-Aminobutanoate. 4-Aminobutyraldehyde + NADP+ + H2O <=> 4-Aminobutanoate + NADPH + H+ (R01986, EC 1.2.1.3). Catalysed by aldehyde dehydrogenase (NAD+): GH975_07460.
* 4-Aminobutyraldehyde => 4-Aminobutanoate. 4-Aminobutyraldehyde + NAD+ + H2O <=> 4-Aminobutanoate + NADH + H+ (R02549, EC 1.2.1.3). Catalysed by aldehyde dehydrogenase (NAD+): GH975_07460.
* Putrescine => N-Acetylputrescine. Acetyl-CoA + Putrescine <=> CoA + N-Acetylputrescine (R01154, EC 2.3.1.57). Catalysed by diamine N-acetyltransferase: speG (GH975_05730).
* Agmatine => N1-[(S)-3-amino-3-carboxypropyl]agmatine. N1-[(S)-3-amino-3-carboxypropyl]agmatine + NADP+ + H2O <=> Agmatine + L-Aspartate 4-semialdehyde + NADPH + H+ (R13291, EC 1.5.1.55). Catalysed by carboxyaminopropylagmatine dehydrogenase: GH975_11525.
* N1-[(S)-3-amino-3-carboxypropyl]agmatine => N1-(3-Aminopropyl)agmatine. N1-[(S)-3-amino-3-carboxypropyl]agmatine <=> N1-(3-Aminopropyl)agmatine + CO2 (R13284, EC 4.1.1.127). Catalysed by carboxyaminopropylagmatine decarboxylase: nspC (GH975_11520).
* L-Glutamate 5-semialdehyde => L-Glutamate. L-Glutamate 5-semialdehyde + NAD+ + H2O <=> L-Glutamate + NADH + H+ (R00245, EC 1.2.1.88). Catalysed by RHH-type transcriptional regulator, proline utilization regulon repressor / proline dehydrogenase / delta 1-pyrroline-5-carboxylate dehydrogenase: GH975_11950.
* (S)-1-Pyrroline-5-carboxylate => L-Glutamate. (S)-1-Pyrroline-5-carboxylate + NAD+ + 2 H2O <=> L-Glutamate + NADH + H+ (R00707, EC 1.2.1.88). Catalysed by RHH-type transcriptional regulator, proline utilization regulon repressor / proline dehydrogenase / delta 1-pyrroline-5-carboxylate dehydrogenase: GH975_11950.
* L-1-Pyrroline-3-hydroxy-5-carboxylate => Hydroxyproline. Hydroxyproline + NAD+ <=> L-1-Pyrroline-3-hydroxy-5-carboxylate + NADH + H+ (R03291, EC 1.5.1.2). Catalysed by pyrroline-5-carboxylate reductase: GH975_01110.
* L-1-Pyrroline-3-hydroxy-5-carboxylate => Hydroxyproline. Hydroxyproline + NADP+ <=> L-1-Pyrroline-3-hydroxy-5-carboxylate + NADPH + H+ (R03293, EC 1.5.1.2). Catalysed by pyrroline-5-carboxylate reductase: GH975_01110.
* L-4-Hydroxyglutamate semialdehyde => L-erythro-4-Hydroxyglutamate. L-erythro-4-Hydroxyglutamate + NADH + H+ <=> L-4-Hydroxyglutamate semialdehyde + NAD+ + H2O (R05051, EC 1.2.1.88). Catalysed by RHH-type transcriptional regulator, proline utilization regulon repressor / proline dehydrogenase / delta 1-pyrroline-5-carboxylate dehydrogenase: GH975_11950.
* L-erythro-4-Hydroxyglutamate => (4R)-4-Hydroxy-2-oxoglutarate. L-erythro-4-Hydroxyglutamate + 2-Oxoglutarate <=> (4R)-4-Hydroxy-2-oxoglutarate + L-Glutamate (R05052, EC 2.6.1.1). Catalysed by aspartate aminotransferase: GH975_02230.
* L-1-Pyrroline-3-hydroxy-5-carboxylate => L-erythro-4-Hydroxyglutamate. L-1-Pyrroline-3-hydroxy-5-carboxylate + NAD+ + 2 H2O <=> L-erythro-4-Hydroxyglutamate + NADH + H+ (R04444, EC 1.2.1.88). Catalysed by RHH-type transcriptional regulator, proline utilization regulon repressor / proline dehydrogenase / delta 1-pyrroline-5-carboxylate dehydrogenase: GH975_11950.
* L-1-Pyrroline-3-hydroxy-5-carboxylate => L-erythro-4-Hydroxyglutamate. L-1-Pyrroline-3-hydroxy-5-carboxylate + NADP+ + 2 H2O <=> L-erythro-4-Hydroxyglutamate + NADPH + H+ (R04445, EC 1.2.1.88). Catalysed by RHH-type transcriptional regulator, proline utilization regulon repressor / proline dehydrogenase / delta 1-pyrroline-5-carboxylate dehydrogenase: GH975_11950.
* Peptide => L-Proline. Peptide + H2O <=> L-Proline + Peptide (R00135, EC 3.4.11.5). Catalysed by proline iminopeptidase: pip (GH975_11825).

Modules complete in this genome:
* Proline biosynthesis, glutamate => proline (M00015)
* Proline degradation, proline => glutamate (M00970)
